A KEGG organism pathway
Organism: Comamonas antarctica (Prokaryotes > Bacteria > Betaproteobacteria > Comamonas)
Derived from the reference map by orthology, which does not show that the pathway is active here.

[Genes]
- HUK68_09190: TolC family outer membrane protein [K12340]
- HUK68_19400: TolC family protein [K12340]
- HUK68_16450: type III secretion protein [K03221]
- HUK68_16560: YscO family type III secretion system apparatus protein [K04056]
- HUK68_16480: hypothetical protein [K04059]
- sctC (HUK68_16600): type III secretion system outer membrane ring subunit SctC [K03219]
- sctW (HUK68_16490): type III secretion system gatekeeper subunit SctW [K04058]
- sctJ (HUK68_16540): type III secretion inner membrane ring lipoprotein SctJ [K03222]
- sctR (HUK68_16575): type III secretion system export apparatus subunit SctR [K03226]
- sctS (HUK68_16580): type III secretion system export apparatus subunit SctS [K03227]
- sctT (HUK68_16585): type III secretion system export apparatus subunit SctT [K03228]
- sctU (HUK68_16590): type III secretion system export apparatus subunit SctU [K03229]
- sctV (HUK68_16470): type III secretion system export apparatus subunit SctV [K03230]
- HUK68_16555: type III secretion system ATPase SctN [K03224; EC 7.4.2.8]
- sctQ (HUK68_16570): type III secretion system cytoplasmic ring protein SctQ [K03225]
- HUK68_16550: HrpE/YscL family type III secretion apparatus protein [K03223]
- gspD (HUK68_16305): type II secretion system secretin GspD [K02453]
- HUK68_16260: general secretion pathway protein

This pathway is Bacterial secretion system - Comamonas antarctica.
KEGG pathway aant03070
Class: Environmental Information Processing > Membrane transport
